Organism: Spirodela polyrhiza
Source: MapMan bin assignment (MapMan store resource 545)

Genes assigned to this bin (2):
- spipo0g0062600
- spipo7g0001100

MapMan bin: RNA biosynthesis > transcriptional regulation > transcription factor (ULT)
Identifier: 15.5.41
Parent bin: RNA biosynthesis > transcriptional regulation
